# Phenazine biosynthesis - Streptomyces avermitilis
KEGG pathway sma00405
Organism: Streptomyces avermitilis (Prokaryotes > Bacteria > Actinomycetota > Streptomyces)
Projected from a reference pathway through KEGG orthologs, so not all of it need apply to this organism.
Class: Metabolism > Biosynthesis of other secondary metabolites

[Reactions]
  Chorismate => 2-Amino-2-deoxyisochorismate. 2-Amino-2-deoxyisochorismate + L-Glutamate <=> Chorismate + L-Glutamine (R08956, EC 2.6.1.86). Catalysed by 2-amino-4-deoxychorismate synthase: phzE (SAVERM_6084).
  Chorismate => Anthranilate. Chorismate + L-Glutamine <=> Anthranilate + Pyruvate + L-Glutamate (R00986, EC 4.1.3.27). Catalysed by anthranilate synthase component I: trpE (SAVERM_6171).

[Compounds on the reference map, across all species]
Anthranilate; Chorismate; Pyocyanine; Octanoyl-CoA; Anthraniloyl-CoA; 2-Heptyl-3-hydroxy-quinolone; Phenazine-1,6-dicarboxylic acid; 2-Amino-2-deoxyisochorismate; (5S,6S)-6-Amino-5-hydroxycyclohexa-1,3-diene-1-carboxylate; (1R,6S)-6-Amino-5-oxocyclohex-2-ene-1-carboxylate; 2-Heptyl-4(1H)-quinolone; 5,10-Dihydrophenazine-1-carboxylate; 9-(Dimethylallyl)-5,10-dihydrophenazine-1-carboxylate; 5-Methylphenazine-1-carboxylate; (1R,6R)-1,4,5,5a,6,9-Hexahydrophenazine-1,6-dicarboxylate; (1R,10aS)-1,4,10,10a-Tetrahydrophenazine-1,6-dicarboxylate; (5aS)-5,5a-Dihydrophenazine-1,6-dicarboxylate; (1R,10aS)-1,4,10,10a-Tetrahydrophenazine-1-carboxylate; (10aS)-10,10a-Dihydrophenazine-1-carboxylate; (1R)-1,4,5,10-Tetrahydrophenazine-1-carboxylate; Phenazine-1-carboxylate; (2-Aminobenzoyl)acetyl-CoA; (2-Aminobenzoyl)acetate; (1R,5aS,6R)-4a-Hydroxy-1,4,4a,5,5a,6,9,10a-octahydrophenazine-1,6-dicarboxylate; 5,10-Dihydrophenazine-1,6-dicarboxylate; 5,10-Dihydrophenazine; Phenazine; 1-Hydroxyphenazine; S-Anthraniloyl-L-cysteinyl-protein; S-Octanoyl-L-cysteinyl-protein; 1-(2-Aminophenyl)decane-1,3-dione

[Related pathways]
  Phenylalanine, tyrosine and tryptophan biosynthesis
